Purine nucleoside salvage in Imshaugia aleurites

Class: Purine metabolism. Proteins placed by automatic annotation (unreviewed entries).

Member: purine-nucleoside phosphorylase (EC 2.4.2.1). Genes: IMSHALPRED_004202 (A0A8H3I7Q7)
  a purine D-ribonucleoside + phosphate = a purine nucleobase + alpha-D-ribose 1-phosphate [RHEA:19805]
